Peptidoglycan biosynthesis in Gaiella occulta

Class: Cell wall biogenesis. Proteins placed by automatic annotation (unreviewed entries).

Member: D-alanine--D-alanine ligase (EC 6.3.2.4). Genes: ddl (Gocc_0030, A0A7M2YZV0)
  2 D-alanine + ATP = D-alanyl-D-alanine + ADP + phosphate + H(+) [RHEA:11224]
Member: UDP-N-acetylmuramate dehydrogenase (EC 1.3.1.98). Genes: murB (Gocc_0797, A0A7M2YYA6)
  UDP-N-acetyl-alpha-D-muramate + NADP(+) = UDP-N-acetyl-3-O-(1-carboxyvinyl)-alpha-D-glucosamine + NADPH + H(+) [RHEA:12248]
Member: glutamate racemase (EC 5.1.1.3). Genes: murI (Gocc_0442, A0A7M2Z2N2)
  L-glutamate = D-glutamate [RHEA:12813]
Member: UDP-N-acetylmuramoyl-L-alanine--D-glutamate ligase (EC 6.3.2.9). Genes: murD (Gocc_0793, A0A7M2YXW9)
  UDP-N-acetyl-alpha-D-muramoyl-L-alanine + D-glutamate + ATP = UDP-N-acetyl-alpha-D-muramoyl-L-alanyl-D-glutamate + ADP + phosphate + H(+) [RHEA:16429]
Member: UDP-N-acetylglucosamine 1-carboxyvinyltransferase (EC 2.5.1.7). Genes: murA (Gocc_0995, A0A7M2YYG2)
  phosphoenolpyruvate + UDP-N-acetyl-alpha-D-glucosamine = UDP-N-acetyl-3-O-(1-carboxyvinyl)-alpha-D-glucosamine + phosphate [RHEA:18681]
Member: UDP-N-acetylmuramoyl-L-alanyl-D-glutamate--2,6-diaminopimelate ligase (EC 6.3.2.13). Genes: murE (Gocc_0790, A0A7M2YZT2)
  UDP-N-acetyl-alpha-D-muramoyl-L-alanyl-D-glutamate + meso-2,6-diaminopimelate + ATP = UDP-N-acetyl-alpha-D-muramoyl-L-alanyl-gamma-D-glutamyl-meso-2,6-diaminopimelate + ADP + phosphate + H(+) [RHEA:23676]
Member: phospho-N-acetylmuramoyl-pentapeptide-transferase (EC 2.7.8.13). Genes: mraY (Gocc_0792, A0A7M2YZ05)
  UDP-N-acetyl-alpha-D-muramoyl-L-alanyl-gamma-D-glutamyl-meso-2,6-diaminopimeloyl-D-alanyl-D-alanine + di-trans,octa-cis-undecaprenyl phosphate = di-trans,octa-cis-undecaprenyl diphospho-N-acetyl-alpha-D-muramoyl-L-alanyl-D-glutamyl-meso-2,6-diaminopimeloyl-D-alanyl-D-alanine + UMP [RHEA:28386]
Member: lipid II isoglutaminyl synthase (glutamine-hydrolyzing) (EC 6.3.5.13); glutaminase (EC 3.5.1.2). Genes: gatD (Gocc_0941, A0A7M2Z042)
  beta-D-GlcNAc-(1->4)-Mur2Ac(oyl-L-Ala-gamma-D-Glu-L-Lys-D-Ala-D-Ala)-di-trans,octa-cis-undecaprenyl diphosphate + L-glutamine + ATP + H2O = beta-D-GlcNAc-(1->4)-Mur2Ac(oyl-L-Ala-D-isoglutaminyl-L-Lys-D-Ala-D-Ala)-di-trans,octa-cis-undecaprenyl diphosphate + L-glutamate + ADP + phosphate + H(+) [RHEA:57928]
  L-glutamine + H2O = L-glutamate + NH4(+) [RHEA:15889]
Member: lipid II isoglutaminyl synthase (glutamine-hydrolyzing) (EC 6.3.5.13). Genes: murT (Gocc_0942, A0A7M2YZF8)
  beta-D-GlcNAc-(1->4)-Mur2Ac(oyl-L-Ala-gamma-D-Glu-L-Lys-D-Ala-D-Ala)-di-trans,octa-cis-undecaprenyl diphosphate + L-glutamine + ATP + H2O = beta-D-GlcNAc-(1->4)-Mur2Ac(oyl-L-Ala-D-isoglutaminyl-L-Lys-D-Ala-D-Ala)-di-trans,octa-cis-undecaprenyl diphosphate + L-glutamate + ADP + phosphate + H(+) [RHEA:57928]
  beta-D-GlcNAc-(1->4)-Mur2Ac(oyl-L-Ala-gamma-D-Glu-L-Lys-D-Ala-D-Ala)-di-trans,octa-cis-undecaprenyl diphosphate + ATP = beta-D-GlcNAc-(1->4)-Mur2Ac(oyl-L-Ala-gamma-D-O-P-Glu-L-Lys-D-Ala-D-Ala)-di-trans,octa-cis-undecaprenyl diphosphate + ADP [RHEA:59488]
  beta-D-GlcNAc-(1->4)-Mur2Ac(oyl-L-Ala-gamma-D-O-P-Glu-L-Lys-D-Ala-D-Ala)-di-trans,octa-cis-undecaprenyl diphosphate + NH4(+) = beta-D-GlcNAc-(1->4)-Mur2Ac(oyl-L-Ala-D-isoglutaminyl-L-Lys-D-Ala-D-Ala)-di-trans,octa-cis-undecaprenyl diphosphate + phosphate + H(+) [RHEA:57932]
Other members. Genes: murJ (Gocc_2654, A0A7M2YUB1), Gocc_2452 (A0A7M2YWR2), Gocc_1580 (A0A7M2YX39)
